Glycine and Serine Metabolism in Acinetobacter towneri DSM 14962 CIP 107472
Subsystem of EMBL GEMs Acinetobacter towneri DSM 14962 CIP 107472, a genome-scale metabolic model of Acinetobacter towneri DSM 14962 CIP 107472. It holds 6 reactions and 6 genes.
The model file names no subsystems; reactions are grouped by the subsystem or pathway that their identifiers have in BiGG, VMH, KEGG or MetaCyc, so a group may be only a fragment of its pathway.

reaction | equation | compartment | EC | gene rule | PMID
Phosphoglycerate dehydrogenase | 3-Phospho-D-glycerate + NAD+ → 3-Phosphohydroxypyruvate + H+ + NADH | cytosol | 1.1.1.95 | serA | -
Phosphoserine transaminase | 3-Phosphohydroxypyruvate + L-Glutamate → 2-Oxoglutarate + O-Phospho-L-serine | cytosol | 2.6.1.52 | WP_004971842.1 | -
Phosphoserine phosphatase (L-serine) | H2O + O-Phospho-L-serine → Phosphate + L-Serine | cytosol | 3.1.3.3 | WP_004974136.1 or WP_004976085.1 | -
Glycine hydroxymethyltransferase, reversible | L-Serine + 5,6,7,8-Tetrahydrofolate ⇌ Glycine + H2O + 5,10-Methylenetetrahydrofolate | cytosol | 2.1.2.1 | WP_004972918.1 | -
Glycine C-acetyltransferase | Acetyl-CoA + Glycine ⇌ L-2-Amino-3-oxobutanoate + CoA | cytosol | 2.3.1.37 | - | -
L-serine deaminase | L-Serine → Ammonium + Pyruvate | cytosol | 4.3.1.19 | WP_004973427.1 | -

Genes: WP_004972918.1, serA, WP_004971842.1, WP_004974136.1, WP_004976085.1, WP_004973427.1